Organism: Sanguibacter inulinus. Proteins placed by automatic annotation (unreviewed entries).

Sub-pathway: 2-amino-4-hydroxy-6-hydroxymethyl-7,8-dihydropteridine diphosphate from 7,8-dihydroneopterin triphosphate
Step 4 of 4: 2-amino-4-hydroxy-6-hydroxymethyldihydropteridine diphosphokinase (EC 2.7.6.3). Genes: folK (HZZ10_14985, A0A853EWM3)
  6-hydroxymethyl-7,8-dihydropterin + ATP = (7,8-dihydropterin-6-yl)methyl diphosphate + AMP + H(+) [RHEA:11412]

Not placed at a step:
Other members. Genes: HZZ10_06830 (A0A853EU73)

Pathway: tetrahydrofolate biosynthesis (cofactor biosynthesis) in Sanguibacter inulinus.
